Protein modification > phosphorylation > TKL protein kinase superfamily > LRR-XIII protein kinase families
Pisum sativum, MapMan bin assignment (PLAZA 5.0)

Identifier: 18.4.1.13
Parent bin: Protein modification > phosphorylation > TKL protein kinase superfamily
Child terms with annotated genes: Protein modification > phosphorylation > TKL protein kinase superfamily > LRR-XIII protein kinase families > protein kinase (LRR-XIIIa) (2); Protein modification > phosphorylation > TKL protein kinase superfamily > LRR-XIII protein kinase families > protein kinase (LRR-XIIIb) (2)

Protein modification > phosphorylation > TKL protein kinase superfamily > LRR-XIII protein kinase families > protein kinase (LRR-XIIIa) (2):
Psat2g143440, Psat4g051680

Protein modification > phosphorylation > TKL protein kinase superfamily > LRR-XIII protein kinase families > protein kinase (LRR-XIIIb) (2):
Psat6g022040, Psat6g202360
